Organism: Asparagus officinalis
Source: MapMan bin assignment (PLAZA 5.0)

Genes assigned to this bin (5):
evm.TU.AsparagusV1_01.828.V1.1, evm.TU.AsparagusV1_01.639.V1.1, evm.TU.AsparagusV1_07.2039.V1.1, evm.TU.AsparagusV1_05.3527.V1.1, evm.TU.AsparagusV1_03.1641.V1.1

MapMan bin: RNA biosynthesis > transcriptional regulation > C2C2 transcription factor superfamily > GATA trancription factor families > transcription factor (C-GATA)
Identifier: 15.5.1.3.2
Parent bin: RNA biosynthesis > transcriptional regulation > C2C2 transcription factor superfamily > GATA trancription factor families
